Purine and Pyrimidine Biosynthesis in Azotobacter chroococcum NCIMB 8003
Subsystem of EMBL GEMs Azotobacter chroococcum NCIMB 8003, a genome-scale metabolic model of Azotobacter chroococcum NCIMB 8003. It holds 21 reactions and 22 genes.
The model file names no subsystems; reactions are grouped by the subsystem or pathway that their identifiers have in BiGG, VMH, KEGG or MetaCyc, so a group may be only a fragment of its pathway.

1. Adenylosuccinate synthase (ADSS), EC 6.3.4.4
   L-Aspartate + GTP + IMP -> N6-(1,2-Dicarboxyethyl)-AMP + GDP + 2 H+ + Phosphate  (cytosol)
   Genes: WP_039805966.1

2. Adenylsuccinate lyase (ADSL1r), EC 4.3.2.2
   N6-(1,2-Dicarboxyethyl)-AMP <-> AMP + Fumarate  (cytosol)
   Genes: WP_039803904.1

3. Adenylosuccinate lyase (ADSL2r), EC 4.3.2.2
   (S)-2-[5-Amino-1-(5-phospho-D-ribosyl)imidazole-4-carboxamido]succinate <-> 5-Amino-1-(5-Phospho-D-ribosyl)imidazole-4-carboxamide + Fumarate  (cytosol)
   Genes: WP_039803904.1

4. Phosphoribosylaminoimidazolecarboxamide formyltransferase (AICART), EC 2.1.2.3
   10-Formyltetrahydrofolate + 5-Amino-1-(5-Phospho-D-ribosyl)imidazole-4-carboxamide <-> 5-Formamido-1-(5-phospho-D-ribosyl)imidazole-4-carboxamide + 5,6,7,8-Tetrahydrofolate  (cytosol)
   Genes: WP_039806041.1

5. IMP cyclohydrolase (IMPC), EC 3.5.4.10
   H2O + IMP <-> 5-Formamido-1-(5-phospho-D-ribosyl)imidazole-4-carboxamide  (cytosol)
   Genes: WP_039806041.1

6. Phosphoribosylglycinamide formyltransferase (GARFT), EC 2.1.2.2
   10-Formyltetrahydrofolate + N1-(5-Phospho-D-ribosyl)glycinamide <-> N2-Formyl-N1-(5-phospho-D-ribosyl)glycinamide + H+ + 5,6,7,8-Tetrahydrofolate  (cytosol)
   Genes: WP_039802841.1 or WP_039806844.1

7. Phosphoribosylformylglycinamidine synthase (PRFGS), EC 6.3.5.3
   ATP + N2-Formyl-N1-(5-phospho-D-ribosyl)glycinamide + L-Glutamine + H2O -> ADP + 2-(Formamido)-N1-(5-phospho-D-ribosyl)acetamidine + L-Glutamate + H+ + Phosphate  (cytosol)
   Genes: WP_039802499.1

8. Phosphoribosylaminoimidazole synthase (PRAIS), EC 6.3.3.1
   ATP + 2-(Formamido)-N1-(5-phospho-D-ribosyl)acetamidine -> ADP + 5-amino-1-(5-phospho-D-ribosyl)imidazole + 2 H+ + Phosphate  (cytosol)
   Genes: WP_039802845.1

9. Aspartate carbamoyltransferase (ASPCT), EC 2.1.3.2
   L-Aspartate + Carbamoyl phosphate -> N-Carbamoyl-L-aspartate + H+ + Phosphate  (cytosol)
   Genes: WP_039806752.1

10. Dihydroorotase (DHORTS), EC 3.5.2.3
   (S)-Dihydroorotate + H2O <-> N-Carbamoyl-L-aspartate + H+  (cytosol)
   Genes: WP_039805525.1 or WP_039806753.1

11. CTP synthase (glutamine) (CTPS2), EC 6.3.4.2
   ATP + L-Glutamine + H2O + UTP -> ADP + CTP + L-Glutamate + 2 H+ + Phosphate  (cytosol)
   Genes: WP_039802661.1

12. Dihydoorotic acid dehydrogenase  irreversible (DHORDi), EC 1.3.99.11
   (S)-Dihydroorotate + O2 -> Hydrogen peroxide + Orotate  (cytosol)
   Genes: WP_039803182.1

13. Orotate phosphoribosyltransferase (ORPT), EC 2.4.2.10
   Orotidine 5'-phosphate + Diphosphate <-> Orotate + 5-Phospho-alpha-D-ribose 1-diphosphate  (cytosol)
   Genes: pyrE [WP_039806801_1]

14. Glutamine phosphoribosyldiphosphate amidotransferase (GLUPRT), EC 2.4.2.14
   L-Glutamine + H2O + 5-Phospho-alpha-D-ribose 1-diphosphate -> L-Glutamate + Diphosphate + 5-Phospho-beta-D-ribosylamine  (cytosol)
   Genes: purF [WP_039803115_1]

15. Phosphoribosylglycinamide synthase (PRAGSr), EC 6.3.4.13
   ATP + Glycine + 5-Phospho-beta-D-ribosylamine <-> ADP + N1-(5-Phospho-D-ribosyl)glycinamide + H+ + Phosphate  (cytosol)
   Genes: WP_039806042.1

16. GAR transformylase-T (GART), EC 2.1.2.-
   ATP + Formate + N1-(5-Phospho-D-ribosyl)glycinamide -> ADP + N2-Formyl-N1-(5-phospho-D-ribosyl)glycinamide + H+ + Phosphate  (cytosol)
   Genes: WP_039802509.1

17. IMP dehydrogenase (IMPD), EC 1.1.1.205
   H2O + IMP + NAD+ -> H+ + NADH + Xanthosine 5'-phosphate  (cytosol)
   Genes: WP_039801693.1 or guaB [WP_039802489_1]

18. GMP synthase (GMPS), EC 6.3.5.2
   ATP + Ammonium + Xanthosine 5'-phosphate -> AMP + GMP + 2 H+ + Diphosphate  (cytosol)
   Genes: WP_039803413.1

19. GMP synthase (GMPS2), EC 6.3.5.2
   ATP + L-Glutamine + H2O + Xanthosine 5'-phosphate -> AMP + L-Glutamate + GMP + 2 H+ + Diphosphate  (cytosol)
   Genes: WP_039802491.1 or WP_039803413.1

20. Orotidine-5'-phosphate decarboxylase (OMPDC), EC 4.1.1.23
   H+ + Orotidine 5'-phosphate -> CO2 + UMP  (cytosol)
   Genes: WP_039805308.1

21. Phosphoribosylaminoimidazolesuccinocarboxamide synthase (PRASCSi), EC 6.3.2.6
   5-amino-1-(5-phospho-D-ribosyl)imidazole-4-carboxylate + L-Aspartate + ATP -> (S)-2-[5-Amino-1-(5-phospho-D-ribosyl)imidazole-4-carboxamido]succinate + ADP + H+ + Phosphate  (cytosol)
   Genes: WP_039802912.1